EMBL GEMs Chryseobacterium angstadtii KM: Pentose phosphate pathway
Organism: Chryseobacterium angstadtii KM
10 reactions and 11 genes.
The model file names no subsystems; reactions are grouped by the subsystem or pathway that their identifiers have in BiGG, VMH, KEGG or MetaCyc, so a group may be only a fragment of its pathway.

1. Glucose 6-phosphate dehydrogenase, EC 1.1.1.49
   D-Glucose 6-phosphate + NADP+ ⇌ 6-phospho-D-glucono-1,5-lactone + H+ + NADPH  (cytosol)
   Genes: WP_048506725.1

2. 6-phosphogluconolactonase, EC 3.1.1.31
   6-phospho-D-glucono-1,5-lactone + H2O → 6-Phospho-D-gluconate + H+  (cytosol)
   Genes: WP_048505944.1 or WP_048506726.1

3. Phosphogluconate dehydrogenase, EC 1.1.1.44
   6-Phospho-D-gluconate + NADP+ → CO2 + NADPH + D-Ribulose 5-phosphate  (cytosol)
   Genes: WP_048506724.1

4. Ribulose 5-phosphate 3-epimerase, EC 5.1.3.1
   D-Ribulose 5-phosphate ⇌ D-Xylulose 5-phosphate  (cytosol)
   Genes: WP_048507569.1

5. Transketolase, EC 2.2.1.1
   Alpha-D-Ribose 5-phosphate + D-Xylulose 5-phosphate ⇌ Glyceraldehyde 3-phosphate + Sedoheptulose 7-phosphate  (cytosol)
   Genes: WP_048508917.1 and WP_083997502.1

6. Transaldolase, EC 2.2.1.2
   Glyceraldehyde 3-phosphate + Sedoheptulose 7-phosphate ⇌ D-Erythrose 4-phosphate + D-Fructose 6-phosphate  (cytosol)
   Genes: WP_048506812.1

7. Sedoheptulose 1,7-bisphosphate D-glyceraldehyde-3-phosphate-lyase, EC 4.1.2.13
   Sedoheptulose 1,7-bisphosphate ⇌ Dihydroxyacetone phosphate + D-Erythrose 4-phosphate  (cytosol)
   Genes: WP_048505169.1

8. Transketolase, EC 2.2.1.1
   D-Erythrose 4-phosphate + D-Xylulose 5-phosphate ⇌ D-Fructose 6-phosphate + Glyceraldehyde 3-phosphate  (cytosol)
   Genes: WP_048508917.1 and WP_083997502.1

9. Phosphofructokinase (s7p), EC 2.7.1.11
   ATP + Sedoheptulose 7-phosphate → ADP + H+ + Sedoheptulose 1,7-bisphosphate  (cytosol)
   Genes: WP_048506123.1

10. Ribose-5-phosphate isomerase, EC 5.3.1.6
   Alpha-D-Ribose 5-phosphate ⇌ D-Ribulose 5-phosphate  (cytosol)
   Genes: WP_048505221.1

Genes: WP_048505169.1, WP_048506725.1, WP_048506724.1, WP_048506123.1, WP_048505944.1, WP_048506726.1, WP_048507569.1, WP_048505221.1, WP_048506812.1, WP_048508917.1, WP_083997502.1